Selenocompound metabolism - Flavobacterium arcticum
KEGG pathway fat00450
Organism: Flavobacterium arcticum (Prokaryotes > Bacteria > Bacteroidota > Flavobacterium)
Genes are placed on KEGG's reference pathway by orthology. The organism may not use every step.
Class: Metabolism > Metabolism of other amino acids

Reactions:
L-Selenocysteine => L-Alanine + Hydrogen selenide. L-Selenocysteine + Reduced acceptor <=> Hydrogen selenide + L-Alanine + Acceptor (R03599, EC 4.4.1.16). Catalysed by cysteine desulfurase / selenocysteine lyase: DVK85_05005.
Selenate => Adenylyl selenate. ATP + Selenate <=> Diphosphate + Adenylyl selenate (R04929, EC 2.7.7.4). Catalysed by sulfate adenylyltransferase subunit 1: DVK85_02535; sulfate adenylyltransferase subunit 2: DVK85_02540.
L-Selenocystathionine => Selenohomocysteine. L-Selenocystathionine + H2O <=> Selenohomocysteine + Ammonia + Pyruvate (R04941, EC 4.4.1.13). Catalysed by cysteine-S-conjugate beta-lyase: DVK85_06580.
Selenohomocysteine => L-Selenomethionine. Selenohomocysteine + 5-Methyltetrahydropteroyltri-L-glutamate <=> L-Selenomethionine + Tetrahydropteroyltri-L-glutamate (R09365, EC 2.1.1.13). Catalysed by 5-methyltetrahydrofolate--homocysteine methyltransferase: DVK85_03265, DVK85_03270.
L-Selenomethionine => Methaneselenol. L-Selenomethionine + H2O <=> Methaneselenol + Ammonia + 2-Oxobutanoate (R04770, EC 4.4.1.11). Catalysed by methionine-gamma-lyase: DVK85_09785.
L-Selenomethionine => Selenomethionyl-tRNA(Met). ATP + L-Selenomethionine + tRNA(Met) <=> AMP + Diphosphate + Selenomethionyl-tRNA(Met) (R04773, EC 6.1.1.10). Catalysed by methionyl-tRNA synthetase: DVK85_06340.
Selenite => Hydrogen selenide. Hydrogen selenide + 3 NADP+ + 3 H2O <=> Selenite + 3 NADPH + 5 H+ (R03596, EC 1.8.1.9). Catalysed by thioredoxin reductase (NADPH): trxB (DVK85_00440), DVK85_04030.
Methylselenic acid => Methaneselenol. 2 NADPH + 2 H+ + Methylselenic acid <=> 2 NADP+ + 2 H2O + Methaneselenol (R09372, EC 1.8.1.9). Catalysed by thioredoxin reductase (NADPH): trxB, DVK85_04030.
